MapMan bin: RNA processing > pre-mRNA splicing > spliceosome-associated non-snRNP MOS4-associated complex (MAC) > associated components > component Bud13
Species: Brassica rapa
Database: MapMan bin assignment (PLAZA 5.0)
Identifier: 16.2.5.2.10
Parent bin: RNA processing > pre-mRNA splicing > spliceosome-associated non-snRNP MOS4-associated complex (MAC) > associated components

Genes assigned to this bin (1):
- BraA05t21429Z
